# Glyoxylate and dicarboxylate metabolism - Phasianus colchicus (Ring-necked pheasant)
KEGG pathway pcoc00630
Organism: Phasianus colchicus (Ring-necked pheasant) (Eukaryotes > Animals > Birds > Galliformes)
Derived from the reference map by orthology, which does not show that the pathway is active here.
Class: Metabolism > Carbohydrate metabolism

Propanoyl-CoA metabolism, propanoyl-CoA => succinyl-CoA (module M00741, complete in this genome):
1. Propanoyl-CoA => (S)-Methylmalonyl-CoA. ATP + Propanoyl-CoA + HCO3- <=> ADP + Orthophosphate + (S)-Methylmalonyl-CoA (R01859, EC 6.4.1.3). Catalysed by propionyl-CoA carboxylase alpha subunit: PCCA (116242746); propionyl-CoA carboxylase beta subunit: PCCB (116231039).
2. (S)-Methylmalonyl-CoA => (R)-Methylmalonyl-CoA. (R)-Methylmalonyl-CoA <=> (S)-Methylmalonyl-CoA (R02765, EC 5.1.99.1). Catalysed by methylmalonyl-CoA/ethylmalonyl-CoA epimerase: MCEE (116244630).
3. (R)-Methylmalonyl-CoA <=> Succinyl-CoA (R00833, EC 5.4.99.2). Catalysed by methylmalonyl-CoA mutase: MMUT (116236349).

Photorespiration (module M00532, partly present):
1. D-Ribulose 1,5-bisphosphate => 2-Phosphoglycolate + 3-Phospho-D-glycerate. Reaction R03140. No gene is listed for this step.
2. 2-Phosphoglycolate => Glycolate. 2-Phosphoglycolate + H2O <=> Glycolate + Orthophosphate (R01334, EC 3.1.3.18). Catalysed by phosphoglycolate phosphatase: PGP (116237374).
3. Glycolate + Oxygen <=> Glyoxylate + Hydrogen peroxide (R00475, EC 1.1.3.15). Catalysed by (S)-2-hydroxy-acid oxidase: HAO1 (116231869), HAO2 (116242378).
4. Hydrogen peroxide => Oxygen. 2 Hydrogen peroxide <=> Oxygen + 2 H2O (R00009, EC 1.11.1.6). Catalysed by catalase: CAT (116229105).
5. From the product of step 3: Glyoxylate + L-Glutamate => 2-Oxoglutarate + Glycine. Glycine + 2-Oxoglutarate <=> Glyoxylate + L-Glutamate (R00372, EC 2.6.1.44). Catalysed by alanine-glyoxylate transaminase / (R)-3-amino-2-methylpropionate-pyruvate transaminase: AGXT2 (116238630); alanine-glyoxylate transaminase / serine-glyoxylate transaminase / serine-pyruvate transaminase: AGXT (116230986).
Alternative to step 5: Glyoxylate => Glycine. L-Alanine + Glyoxylate <=> Pyruvate + Glycine (R00369, EC 2.6.1.44). Catalysed by alanine-glyoxylate transaminase / (R)-3-amino-2-methylpropionate-pyruvate transaminase: AGXT2; alanine-glyoxylate transaminase / serine-glyoxylate transaminase / serine-pyruvate transaminase: AGXT.
6. Glycine => L-Serine. 5,10-Methylenetetrahydrofolate + Glycine + H2O <=> Tetrahydrofolate + L-Serine (R00945, EC 2.1.2.1). Catalysed by glycine hydroxymethyltransferase: SHMT1 (116237556), SHMT2 (116239830).
7. L-Serine + Glyoxylate <=> Hydroxypyruvate + Glycine (R00588, EC 2.6.1.45). Catalysed by alanine-glyoxylate transaminase / serine-glyoxylate transaminase / serine-pyruvate transaminase: AGXT.
8. Hydroxypyruvate => D-Glycerate. D-Glycerate + NAD+ <=> Hydroxypyruvate + NADH + H+ (R01388, EC 1.1.1.81). Catalysed by glyoxylate/hydroxypyruvate reductase: GRHPR (116239461). Alternatively: D-Glycerate + NADP+ <=> Hydroxypyruvate + NADPH + H+ (R01392, EC 1.1.1.79, 1.1.1.81). Catalysed by glyoxylate/hydroxypyruvate reductase: GRHPR.
9. D-Glycerate => 3-Phospho-D-glycerate. Reaction R01514. No gene is listed for this step.
10. From the product of step 7: Glycine => Ammonia. Glycine + Tetrahydrofolate + NAD+ <=> 5,10-Methylenetetrahydrofolate + Ammonia + CO2 + NADH + H+ (R01221, EC 1.4.1.27). Catalysed by glycine cleavage system P protein (glycine dehydrogenase): GLDC (116237174); dihydrolipoyl dehydrogenase: DLD (116233064); glycine cleavage system T protein (aminomethyltransferase): AMT (116241088); glycine cleavage system H protein: GCSH (116243653).

Glyoxylate cycle (module M00012, partly present):
1. Acetyl-CoA + Oxaloacetate <=> Citrate. Citrate + CoA <=> Acetyl-CoA + H2O + Oxaloacetate (R00351, EC 2.3.3.1). Catalysed by citrate synthase: CS (116239825).
2. Citrate <=> cis-Aconitate. Citrate <=> cis-Aconitate + H2O (R01325, EC 4.2.1.3). Catalysed by aconitate hydratase: ACO2 (116233391), ACO1 (116240255).
3. cis-Aconitate <=> Isocitrate. Isocitrate <=> cis-Aconitate + H2O (R01900, EC 4.2.1.3). Catalysed by aconitate hydratase: ACO2, ACO1.
4. Isocitrate => Glyoxylate. Reaction R00479. No gene is listed for this step.
5. Acetyl-CoA + Glyoxylate => (S)-Malate. Reaction R00472 or R00473 then R10612. No gene is listed for this step.
6. (S)-Malate <=> Oxaloacetate. (S)-Malate + NAD+ <=> Oxaloacetate + NADH + H+ (R00342, EC 1.1.1.37). Catalysed by malate dehydrogenase: MDH1 (116232707); malate dehydrogenase: MDH2 (116228146).

Further reactions:
Acetyl-CoA => Acetoacetyl-CoA. 2 Acetyl-CoA <=> CoA + Acetoacetyl-CoA (R00238, EC 2.3.1.9). Catalysed by acetyl-CoA C-acetyltransferase: ACAT1 (116237198), ACAT2 (116241977).
(2S)-Ethylmalonyl-CoA <=> (2R)-Ethylmalonyl-CoA (R09979, EC 5.1.99.1). Catalysed by methylmalonyl-CoA/ethylmalonyl-CoA epimerase: MCEE.
Glycolate <=> Glyoxylate. Glycolate + NADP+ <=> Glyoxylate + NADPH + H+ (R00465, EC 1.1.1.79). Catalysed by glyoxylate/hydroxypyruvate reductase: GRHPR.
L-Glutamate => L-Glutamine. ATP + L-Glutamate + Ammonia <=> ADP + Orthophosphate + L-Glutamine (R00253, EC 6.3.1.2). Catalysed by glutamine synthetase: GLUL (116230460), 116234160.
Hydroxypyruvate <=> 2-Hydroxy-3-oxopropanoate (R01394, EC 5.3.1.22). Catalysed by hydroxypyruvate isomerase: HYI (116233801).
D-Glycerate => 2-Phospho-D-glycerate. D-Glycerate + ATP <=> 2-Phospho-D-glycerate + ADP (R08572, EC 2.7.1.165). Catalysed by glycerate 2-kinase: GLYCTK (116241057).
Acetate => Acetyl-CoA. ATP + Acetate + CoA <=> AMP + Diphosphate + Acetyl-CoA (R00235, EC 6.2.1.1). Catalysed by acetyl-CoA synthetase: 116229393, ACSS1 (116231604), ACSS2 (116235141).
4-Hydroxy-2-oxoglutarate <=> Pyruvate + Glyoxylate (R00470, EC 4.1.3.16). Catalysed by 4-hydroxy-2-oxoglutarate aldolase: HOGA1 (116231725).
N-Formylderivatives => Formate. L-Formylkynurenine + H2O <=> Formate + L-Kynurenine (R01959, EC 3.5.1.9). Catalysed by arylformamidase: AFMID (116232543).

Modules complete in this genome:
Propanoyl-CoA metabolism, propanoyl-CoA => succinyl-CoA (M00741)
Glycine cleavage system (M00621)
